Isoquinoline alkaloid biosynthesis in Ixodes scapularis
Subsystem of Path2Models BMID000000141929, a genome-scale metabolic model of Ixodes scapularis. It holds 3 reactions and 3 genes.
The model assigns no subsystems; reactions are grouped by the KEGG pathway of their KEGG reaction, so a group may be only a fragment of its pathway. Arrows are two-way because the pipeline did not curate directions.

1. L-tyrosine:2-oxoglutarate aminotransferase (MNXR32524_i), EC 2.6.1.1, 2.6.1.5, 2.6.1.57, 2.6.1.9
   2-oxoglutarate + L-tyrosine zwitterion <-> 3-(4-hydroxyphenyl)pyruvate + L-glutamate  (intracellular)
   Genes: IscW_ISCW014463 or IscW_ISCW020516

2. L-Tyrosine:oxygen oxidoreductase (deaminating) (MNXR14134_i), EC 1.4.3.2
   H(+) + H2O + dioxygen + L-tyrosine zwitterion <-> H(+) + NH4(+) + 3-(4-hydroxyphenyl)pyruvate + hydrogen peroxide  (intracellular)
   Genes: IscW_ISCW014463 or IscW_ISCW020516

3. 4-(2-Aminoethyl)-1,2-benzenediol:oxygen oxidoreductase(deaminating)(flavin-containing) (MNXR222_i), EC 1.4.3.21, 1.4.3.4, 1.4.3.6, 1.4.9.2
   H2O + dopamine + dioxygen <-> 3,4-dihydroxyphenylacetaldehyde + NH4(+) + hydrogen peroxide  (intracellular)
   Genes: IscW_ISCW021957

Genes: IscW_ISCW014463, IscW_ISCW020516, IscW_ISCW021957